One subsystem of AGORA2 Pseudoramibacter alactolyticus ATCC 23263, a genome-scale metabolic model of Pseudoramibacter alactolyticus ATCC 23263, version 2.01: 12 reactions and 11 genes.
Reactions are grouped by the subsystem they have in other AGORA2 strains.

1. Cytidine Deaminase, EC 3.5.4.5
   Cytidine + H2O + H+ -> Ammonium + Uridine  (cytoplasm)
   Genes: g.3589.peg.1234

2. dCMP deaminase irreversible
   dCMP + H2O + H+ -> dUMP + Ammonium  (cytoplasm)
   Genes: g.3589.peg.1160

3. 5-Nucleotidase (dUMP), EC 3.1.3.5, 3.1.3.89
   dUMP + H2O -> Deoxyuridine + phosphate  (cytoplasm)
   Genes: g.3589.peg.340

4. Deoxycytidine Deaminase, EC 3.5.4.5
   Deoxycytidine + H2O + H+ -> Deoxyuridine + Ammonium  (cytoplasm)
   Genes: g.3589.peg.1234

5. Dihydropyrimidinase (5, 6-Dihydrouracil), EC 3.5.2.2
   5,6-dihydrouracil + H2O -> N-carbamoyl-beta-alaninate + H+  (cytoplasm)
   Genes: g.3589.peg.1340

6. B-Ureidopropionase, EC 3.5.1.6
   N-carbamoyl-beta-alaninate + H2O + 2 H+ -> beta-alanine + CO2 + Ammonium  (cytoplasm)
   Genes: g.3589.peg.1980

7. Dihydropyrimidinase (Dihydrothymine), EC 3.5.2.2
   5,6-dihydrothymine + H2O -> 3-Ureidoisobutyrate + H+  (cytoplasm)
   Genes: g.3589.peg.1340

8. Beta-Ureidopropionase (D-3-Amino-Isobutanoate Forming)
   3-Ureidoisobutyrate + H2O + 2 H+ -> D-3-Amino-isobutanoate + CO2 + Ammonium  (cytoplasm)
   Genes: g.3589.peg.1980

9. Dihydrothymin Dehydrogenase (NADP), EC 1.3.1.2
   5,6-dihydrothymine + NADP+ <-> H+ + NADPH + Thymine  (cytoplasm)
   Genes: g.3589.peg.1493

10. dihydrouracil dehydrogenase (NADP) irreversible
   5,6-dihydrouracil + NADP+ -> H+ + NADPH + uracil  (cytoplasm)
   Genes: g.3589.peg.1493

11. DUTP Diphosphatase, EC 3.6.1.-, 3.6.1.23, 3.6.1.9
   dUTP + H2O -> dUMP + H+ + Diphosphate  (cytoplasm)
   Genes: g.3589.peg.1481 or g.3589.peg.2283 or g.3589.peg.200 or g.3589.peg.335

12. P1,P4-Bis(5-nucleosyl)-tetraphosphate nucleotidohydrolase, EC 3.6.1.17
   H2O + P1,P4-Bis(5-uridyl) tetraphosphate; UppppU <-> 2 H+ + UMP + UTP  (cytoplasm)
   Genes: g.3589.peg.59

Subsystem: Pyrimidine catabolism